One subsystem of AGORA2 Bacillus cereus Rock1 3, a genome-scale metabolic model of Bacillus cereus Rock1 3, version 2.01: 12 reactions and 29 genes.

1. S-Alkyl-L-cysteine S-oxide alkyl-sulfenate-lyase
   S-Alkyl-L-cysteine S-oxide <=> 2-aminoacrylic acid + Alkyl sulfenate  (cytosol)
   Genes: WP_000122270.1 or BCERE0017_RS20055 or BCERE0017_RS23770 or WP_001201920.1 or WP_001175861.1

2. Adenosine phosphosulfate reductase (Menaquinol), EC 1.8.4.8
   Menaquinol 8 + Phosphoadenosine phosphosulfate => 2 proton + Menaquinone 8 + adenosine 3,5-bismonophosphate(4-) + Sulfite  (cytosol)
   Genes: 526981.3.1629_12.peg

3. Sulfite reductase (ferredoxin), EC 1.8.7.1
   3 Oxidized ferredoxin + 3 Water + Hydrogen sulfide <=> 3 Reduced ferredoxin + 2 proton + Sulfite  (cytosol)
   Genes: BCERE0017_RS06480

4. sulfite reductase (NADPH2), EC 1.8.1.2
   5 proton + 3 Nicotinamide adenine dinucleotide phosphate - reduced + Sulfite => 3 Water + Hydrogen sulfide + 3 Nicotinamide adenine dinucleotide phosphate  (cytosol)
   Genes: 526981.3.5113_15.peg

5. Thiosulfate thiol sulfurtransferase
   2 Reduced glutathione + thiosulfate(2-) <=> Oxidized glutathione + Hydrogen sulfide + Sulfite  (cytosol)
   Genes: WP_000973784.1 or WP_000966080.1 or BCERE0017_RS20745 or BCERE0017_RS20920 or WP_000439899.1 or sufS or BCERE0017_RS11380

6. thiol-containing-reductant:hydroperoxide oxidoreductase
   2 Aryl thiol + Hydroperoxide <=> Water + alcohol + Oxidized thiol-containing reductant (R-S-S-R)  (cytosol)
   Genes: WP_000633719.1 or ahpC

7. 2-mercaptoethanesulfonate,acetoacetate:NADP+ oxidoreductase
   Acetoacetate + Coenzyme M + Nicotinamide adenine dinucleotide phosphate <=> Carbon dioxide + Nicotinamide adenine dinucleotide phosphate - reduced + 2-(2-Oxopropylthio)ethanesulfonate  (cytosol)
   Genes: trxB

8. S-Methyl-3-phospho-1-thio-D-glycerate phosphohydrolase
   Water + S-Methyl-3-phospho-1-thio-D-glycerate <=> proton + S-Methyl-1-thio-D-glycerate + hydrogenphosphate  (cytosol)
   Genes: WP_001024225.1 or WP_000101565.1

9. Sulfoacetaldehyde acetyltransferase, EC 2.3.3.15
   hydrogenphosphate + Sulfoacetaldehyde => Acetyl phosphate + proton + Sulfite  (cytosol)
   Genes: BCERE0017_RS10320

10. FMN-dependent monooxygenase taurine
   Reduced FMN + O2 + Taurine => Aminoacetaldehyde + FMN + Water + proton + Sulfite  (cytosol)
   Genes: BCERE0017_RS12425 or WP_000404865.1

11. AMP,sulfite:thioredoxin-disulfide oxidoreductase(adenosine-5-phosphosulfate-forming), EC 1.8.4.10
   Water + Phosphoadenosine phosphosulfate + Reduced thioredoxin => AMP + 2 proton + hydrogenphosphate + Sulfite + Oxidized thioredoxin  (cytosol)
   Genes: BCERE0017_RS06465 and BCERE0017_RS06465

12. Thioredoxin reductase (EC 1.8.1.9)
   proton + Nicotinamide adenine dinucleotide phosphate - reduced + Oxidized thioredoxin <=> Nicotinamide adenine dinucleotide phosphate + Reduced thioredoxin  (cytosol)
   Genes: BCERE0017_RS23670 or BCERE0017_RS08425 or BCERE0017_RS06820 or BCERE0017_RS01665 or BCERE0017_RS24285

Genes: WP_000122270.1, BCERE0017_RS20055, BCERE0017_RS23770, WP_001201920.1, WP_001175861.1, 526981.3.1629_12.peg, BCERE0017_RS06480, WP_000633719.1, ahpC, trxB, WP_001024225.1, WP_000101565.1, BCERE0017_RS06465, BCERE0017_RS10320, 526981.3.5113_15.peg, BCERE0017_RS12425, WP_000404865.1, BCERE0017_RS23670, BCERE0017_RS08425, BCERE0017_RS06820, BCERE0017_RS01665, BCERE0017_RS24285, WP_000973784.1, WP_000966080.1, BCERE0017_RS20745, BCERE0017_RS20920, WP_000439899.1, sufS, BCERE0017_RS11380

Subsystem: Sulfur metabolism